Thiamine metabolism - Anaerocellum danielii
KEGG pathway cdan00730
Organism: Anaerocellum danielii (Prokaryotes > Bacteria > other Bacillota > Anaerocellum)
The steps and any description are KEGG's general ones. This genome's genes are matched to them by orthology.
Class: Metabolism > Metabolism of cofactors and vitamins

## Thiamine biosynthesis, prokaryotes, AIR (+ DXP/tyrosine) => TMP/TPP (module M00127, partly present)
(1) Sulfur-carrier protein => Adenylyl-[sulfur-carrier protein]. Sulfur-carrier protein + ATP <=> Adenylyl-[sulfur-carrier protein] + Diphosphate (R07459, EC 2.7.7.73). Catalysed by sulfur carrier protein ThiS adenylyltransferase: thiF (SOJ16_000321).
(2) Adenylyl-[sulfur-carrier protein] => Thiocarboxy-[sulfur-carrier protein]. [Enzyme]-S-sulfanylcysteine + Adenylyl-[sulfur-carrier protein] + Reduced acceptor <=> AMP + Thiocarboxy-[sulfur-carrier protein] + [Enzyme]-cysteine + Acceptor (R07461, EC 2.8.1.4). Catalysed by tRNA uracil 4-sulfurtransferase: thiI (SOJ16_001522).
(3) New starting compound: L-Tyrosine => Iminoglycine. L-Tyrosine + S-Adenosyl-L-methionine + Reduced acceptor <=> Iminoglycine + 4-Cresol + 5'-Deoxyadenosine + L-Methionine + Acceptor (R10246, EC 4.1.99.19). Catalysed by 2-iminoacetate synthase: hydG (SOJ16_000176), thiH (SOJ16_000320).
(4) 1-Deoxy-D-xylulose 5-phosphate + Iminoglycine + Thiocarboxy-[sulfur-carrier protein] => 2-[(2R,5Z)-2-Carboxy-4-methylthiazol-5(2H)-ylidene]ethyl phosphate. 1-Deoxy-D-xylulose 5-phosphate + Iminoglycine + Thiocarboxy-[sulfur-carrier protein] <=> 2-[(2R,5Z)-2-Carboxy-4-methylthiazol-5(2H)-ylidene]ethyl phosphate + Sulfur-carrier protein + 2 H2O (R10247, EC 2.8.1.10). Catalysed by thiazole synthase: SOJ16_000319.
(5) 2-[(2R,5Z)-2-Carboxy-4-methylthiazol-5(2H)-ylidene]ethyl phosphate => 2-(2-Carboxy-4-methylthiazol-5-yl)ethyl phosphate. Reaction R09977. No gene is listed for this step.
(6) New starting compound: Aminoimidazole ribotide => 4-Amino-2-methyl-5-(phosphooxymethyl)pyrimidine. Aminoimidazole ribotide + S-Adenosyl-L-methionine <=> 4-Amino-2-methyl-5-(phosphooxymethyl)pyrimidine + 5'-Deoxyadenosine + L-Methionine + Formate + CO (R03472, EC 4.1.99.17). Catalysed by phosphomethylpyrimidine synthase: thiC (SOJ16_000323).
(7) 4-Amino-2-methyl-5-(phosphooxymethyl)pyrimidine => 4-Amino-5-hydroxymethyl-2-methylpyrimidine diphosphate. ATP + 4-Amino-2-methyl-5-(phosphooxymethyl)pyrimidine <=> ADP + 4-Amino-5-hydroxymethyl-2-methylpyrimidine diphosphate (R04509, EC 2.7.4.7). Catalysed by hydroxymethylpyrimidine/phosphomethylpyrimidine kinase: thiD (SOJ16_000324).
(8) 4-Amino-5-hydroxymethyl-2-methylpyrimidine diphosphate + 2-(2-Carboxy-4-methylthiazol-5-yl)ethyl phosphate => Thiamin monophosphate. 4-Amino-5-hydroxymethyl-2-methylpyrimidine diphosphate + 2-(2-Carboxy-4-methylthiazol-5-yl)ethyl phosphate <=> Thiamin monophosphate + Diphosphate + CO2 (R10712, EC 2.5.1.3). Catalysed by thiamine-phosphate pyrophosphorylase: thiE (SOJ16_000322).
(9) Thiamin monophosphate => Thiamin diphosphate. Reaction R00617. No gene is listed for this step.

## Thiamine salvage pathway, HMP/HET => TMP (module M00899, partly present)
(1) 5-(2-Hydroxyethyl)-4-methylthiazole => 4-Methyl-5-(2-phosphooxyethyl)thiazole. Reaction R04448. No gene is listed for this step.
(2) New starting compound: 4-Amino-5-hydroxymethyl-2-methylpyrimidine => 4-Amino-2-methyl-5-(phosphooxymethyl)pyrimidine. ATP + 4-Amino-5-hydroxymethyl-2-methylpyrimidine <=> ADP + 4-Amino-2-methyl-5-(phosphooxymethyl)pyrimidine (R03471, EC 2.7.1.49). Catalysed by hydroxymethylpyrimidine/phosphomethylpyrimidine kinase: thiD.
(3) 4-Amino-2-methyl-5-(phosphooxymethyl)pyrimidine => 4-Amino-5-hydroxymethyl-2-methylpyrimidine diphosphate. Reaction R04509 (thiD), as in step 7 of module M00127.
(4) 4-Amino-5-hydroxymethyl-2-methylpyrimidine diphosphate + 4-Methyl-5-(2-phosphooxyethyl)thiazole => Thiamin monophosphate. 4-Amino-5-hydroxymethyl-2-methylpyrimidine diphosphate + 4-Methyl-5-(2-phosphooxyethyl)thiazole <=> Diphosphate + Thiamin monophosphate (R03223, EC 2.5.1.3). Catalysed by thiamine-phosphate pyrophosphorylase: thiE.

## Further reactions
  Thiamin monophosphate => Thiamine. Thiamin monophosphate + H2O <=> Thiamine + Orthophosphate (R02135, EC 3.1.3.1, 3.1.3.100). Catalysed by alkaline phosphatase: SOJ16_002745; ribosome biogenesis GTPase / thiamine phosphate phosphatase: rsgA (SOJ16_000998).
  Thiamine => Thiamin diphosphate. ATP + Thiamine <=> AMP + Thiamin diphosphate (R00619, EC 2.7.6.2). Catalysed by thiamine pyrophosphokinase: SOJ16_001805.
  Thiamin diphosphate => Thiamin monophosphate. Thiamin diphosphate + H2O <=> Thiamin monophosphate + Orthophosphate (R00615, EC 3.6.1.-). Catalysed by ribosome biogenesis GTPase / thiamine phosphate phosphatase: rsgA.
  Thiamin diphosphate => Thiamin triphosphate. Thiamin diphosphate + ADP <=> Thiamin triphosphate + AMP (R11319, EC 2.7.4.3). Catalysed by adenylate kinase: SOJ16_001722.
  D-Glyceraldehyde 3-phosphate + Pyruvate => 1-Deoxy-D-xylulose 5-phosphate. Pyruvate + D-Glyceraldehyde 3-phosphate <=> 1-Deoxy-D-xylulose 5-phosphate + CO2 (R05636, EC 2.2.1.7). Catalysed by 1-deoxy-D-xylulose-5-phosphate synthase: dxs (SOJ16_001245).
  [Enzyme]-cysteine + L-Cysteine => [Enzyme]-S-sulfanylcysteine. [Enzyme]-cysteine + L-Cysteine <=> [Enzyme]-S-sulfanylcysteine + L-Alanine (R07460, EC 2.8.1.7). Catalysed by cysteine desulfurase: SOJ16_001523, nifS (SOJ16_001697).
